Cell cycle organisation > mitosis and meiosis > meiotic recombination > meiotic initiation > homolog pairing factor (ASY1)
Zea mays, MapMan bin assignment (PLAZA 5.0)

Identifier: 13.3.5.1.4
Parent bin: Cell cycle organisation > mitosis and meiosis > meiotic recombination > meiotic initiation

Genes assigned to this bin (1):
- LOC103647573 (meiosis-specific protein PAIR2)
